Organism: Trichinella zimbabwensis. Proteins placed by automatic annotation (unreviewed entries).

Sub-pathway: phosphatidylethanolamine from CDP-diacylglycerol
Step 2 of 2: phosphatidylserine decarboxylase (EC 4.1.1.65). Genes: sdha (T11_10233, A0A0V1I0F7)
  a 1,2-diacyl-sn-glycero-3-phospho-L-serine + H(+) = a 1,2-diacyl-sn-glycero-3-phosphoethanolamine + CO2 [RHEA:20828]

Pathway: phosphatidylethanolamine biosynthesis (phospholipid metabolism) in Trichinella zimbabwensis.
